Riboflavin metabolism - Oncorhynchus kisutch (coho salmon)
KEGG pathway oki00740
Organism: Oncorhynchus kisutch (coho salmon) (Eukaryotes > Animals > Fishes > other Teleostei)
Genes are placed on KEGG's reference pathway by orthology. The organism may not use every step.
Class: Metabolism > Metabolism of cofactors and vitamins

Reactions:
Riboflavin => FMN. ATP + Riboflavin <=> ADP + FMN (R00549, EC 2.7.1.26). Catalysed by riboflavin kinase: rfk (109876612), 109895681.
FMN => FAD. ATP + FMN <=> Diphosphate + FAD (R00161, EC 2.7.7.2). Catalysed by FAD synthetase: 109884694.
FMN => Riboflavin. FMN + H2O <=> Riboflavin + Orthophosphate (R00548, EC 3.1.3.2). Catalysed by tartrate-resistant acid phosphatase type 5: acp5a (109876655); low molecular weight phosphotyrosine protein phosphatase: acp1 (109866552).
FAD => FMN. FAD + H2O <=> AMP + FMN (R00160, EC 3.6.1.9). Catalysed by ectonucleotide pyrophosphatase/phosphodiesterase family member 1/3: 109866331, enpp1 (109900576), 109907495.
